EMBL GEMs Xiangella phaseoli CGMCC 4 7038: Glyoxylate Metabolism
Organism: Xiangella phaseoli CGMCC 4 7038
3 reactions and 2 genes.
The model file names no subsystems; reactions are grouped by the subsystem or pathway that their identifiers have in BiGG, VMH, KEGG or MetaCyc, so a group may be only a fragment of its pathway.

1. Glycerate kinase (GLYCK), EC 2.7.1.31
   ATP + (R)-Glycerate -> 3-Phospho-D-glycerate + ADP + H+  (cytosol)
   Genes: WP_092382301.1

2. Glycolate dehydrogenase (NAD) (GLYCLTDx), EC 1.1.1.79
   Glyoxylate + H+ + NADH -> Glycolate + NAD+  (cytosol)
   Genes: WP_092383238.1

3. OXACOAL, EC 6.2.1.8
   ATP + CoA + Oxalate -> AMP + Oxalyl-CoA + Diphosphate  (cytosol)

Genes: WP_092382301.1, WP_092383238.1